# alpha-Linolenic acid metabolism - Microbacterium lemovicicum
KEGG pathway mlv00592
Organism: Microbacterium lemovicicum (Prokaryotes > Bacteria > Actinomycetota > Microbacterium)
The steps and any description are KEGG's general ones. This genome's genes are matched to them by orthology.
Class: Metabolism > Lipid metabolism

Reactions:
  OPC8-CoA => trans-2-Enoyl-OPC8-CoA. OPC8-CoA + FAD <=> trans-2-Enoyl-OPC8-CoA + FADH2 (R07888, EC 1.3.3.6). Catalysed by acyl-CoA oxidase: fadE (CVS47_00170).
  3-Oxo-OPC8-CoA => OPC6-CoA. OPC6-CoA + Acetyl-CoA <=> CoA + 3-Oxo-OPC8-CoA (R07891, EC 2.3.1.16). Catalysed by acetyl-CoA acyltransferase: fadA_1 (CVS47_01430), fadA_2 (CVS47_03016).
  OPC6-CoA => trans-2-Enoyl-OPC6-CoA. OPC6-CoA + FAD <=> trans-2-Enoyl-OPC6-CoA + FADH2 (R07892, EC 1.3.3.6). Catalysed by acyl-CoA oxidase: fadE.
  3-Oxo-OPC6-CoA => OPC4-CoA. OPC4-CoA + Acetyl-CoA <=> CoA + 3-Oxo-OPC6-CoA (R07895, EC 2.3.1.16). Catalysed by acetyl-CoA acyltransferase: fadA_1, fadA_2.
  OPC4-CoA => trans-2-Enoyl-OPC4-CoA. OPC4-CoA + FAD <=> trans-2-Enoyl-OPC4-CoA + FADH2 (R07896, EC 1.3.3.6). Catalysed by acyl-CoA oxidase: fadE.
  3-Oxo-OPC4-CoA => (+)-7-Isojasmonic acid CoA. (+)-7-Isojasmonic acid CoA + Acetyl-CoA <=> CoA + 3-Oxo-OPC4-CoA (R07899, EC 2.3.1.16). Catalysed by acetyl-CoA acyltransferase: fadA_1, fadA_2.
